Organism: Intestinibaculum porci SG0102, genome GCF_003925875.1 (Erysipelotrichia); 2 of 33 orthologous groups of one pathway present.

- Rpl7Ae, Ribosomal protein L7Ae (RNA K-turn-binding protein) (COG1358): SG0102_RS08235 (WP_231999766.1, 105 aa)
- RPS27A, Ribosomal protein S27E (COG2051): SG0102_RS04515 (WP_125118858.1, 468 aa)
Not found in this genome: RPP1A (COG2058), RPL13 (COG4352), RPL14A (COG2163), RPL15A (COG1632), RPL18A (COG1727), RPL19A (COG2147), RPL20A (COG2157), RPL21A (COG2139), RPL24A (COG2075), RPL30E (COG1911), RPL31A (COG2097), Rpl32e (COG1717), RPL34A (COG2174), Rpl35A (COG2451), RPL43A (COG1997), RPL37A (COG2126), RPL39 (COG2167), RPL40A (COG1552), RPL42A (COG1631), RPS3A (COG1890), RPS4A (COG1471), RPS6A (COG2125), RPS8A (COG2007), RPS17A (COG1383), RPS19A (COG2238), RPS24A (COG2004), RPS25 (COG4901), RPS26B (COG4830), RPS27ae (COG1998), RPS28A (COG2053), RPS30 (COG4919)

Pathway or system: Archaeal ribosomal proteins.
